A KEGG organism pathway
Organism: Borreliella valaisiana (Prokaryotes > Bacteria > Spirochaetota > Borreliella)
Projected from a reference pathway through KEGG orthologs, so not all of it need apply to this organism.

## Reactions
* UDP-N-acetyl-alpha-D-glucosamine => UDP-N-acetyl-3-(1-carboxyvinyl)-D-glucosamine. Phosphoenolpyruvate + UDP-N-acetyl-alpha-D-glucosamine <=> UDP-N-acetyl-3-(1-carboxyvinyl)-D-glucosamine + Orthophosphate (R00660, EC 2.5.1.7). Catalysed by UDP-N-acetylglucosamine 1-carboxyvinyltransferase: P613_02415.
* UDP-N-acetyl-3-(1-carboxyvinyl)-D-glucosamine => UDP-N-acetylmuramate. UDP-N-acetylmuramate + NAD+ <=> UDP-N-acetyl-3-(1-carboxyvinyl)-D-glucosamine + NADH + H+ (R03191, EC 1.3.1.98). Catalysed by UDP-N-acetylmuramate dehydrogenase: P613_03030.
* UDP-N-acetylmuramate => UDP-N-acetylmuramoyl-L-alanine. ATP + UDP-N-acetylmuramate + L-Alanine <=> ADP + Orthophosphate + UDP-N-acetylmuramoyl-L-alanine (R03193, EC 6.3.2.8). Catalysed by UDP-N-acetylmuramate--alanine ligase: P613_04190.
* UDP-N-acetylmuramoyl-L-alanine => UDP-N-acetylmuramoyl-L-alanyl-D-glutamate. ATP + UDP-N-acetylmuramoyl-L-alanine + D-Glutamate <=> ADP + Orthophosphate + UDP-N-acetylmuramoyl-L-alanyl-D-glutamate (R02783, EC 6.3.2.9). Catalysed by UDP-N-acetylmuramoylalanine--D-glutamate ligase: P613_02965.
* UDP-N-acetylmuramoyl-L-alanyl-gamma-D-glutamyl-L-lysine + D-Alanyl-D-alanine => UDPMurNAc(oyl-L-Ala-D-gamma-Glu-L-Lys-D-Ala-D-Ala). ATP + UDP-N-acetylmuramoyl-L-alanyl-gamma-D-glutamyl-L-lysine + D-Alanyl-D-alanine <=> ADP + Orthophosphate + UDPMurNAc(oyl-L-Ala-D-gamma-Glu-L-Lys-D-Ala-D-Ala) (R04573, EC 6.3.2.10). Catalysed by UDP-N-acetylmuramoyl-tripeptide--D-alanyl-D-alanine ligase: P613_01550.
* UDPMurNAc(oyl-L-Ala-D-gamma-Glu-L-Lys-D-Ala-D-Ala) + di-trans,poly-cis-Undecaprenyl phosphate => MurAc(oyl-L-Ala-D-gamma-Glu-L-Lys-D-Ala-D-Ala)-diphospho-undecaprenol. UDPMurNAc(oyl-L-Ala-D-gamma-Glu-L-Lys-D-Ala-D-Ala) + di-trans,poly-cis-Undecaprenyl phosphate <=> UMP + MurAc(oyl-L-Ala-D-gamma-Glu-L-Lys-D-Ala-D-Ala)-diphospho-undecaprenol (R05629, EC 2.7.8.13). Catalysed by phospho-N-acetylmuramoyl-pentapeptide-transferase: P613_01545.
* MurAc(oyl-L-Ala-D-gamma-Glu-L-Lys-D-Ala-D-Ala)-diphospho-undecaprenol => Undecaprenyl-diphospho-N-acetylmuramoyl-(N-acetylglucosamine)-L-alanyl-gamma-D-glutamyl-L-lysyl-D-alanyl-D-alanine. MurAc(oyl-L-Ala-D-gamma-Glu-L-Lys-D-Ala-D-Ala)-diphospho-undecaprenol + UDP-N-acetyl-alpha-D-glucosamine <=> Undecaprenyl-diphospho-N-acetylmuramoyl-(N-acetylglucosamine)-L-alanyl-gamma-D-glutamyl-L-lysyl-D-alanyl-D-alanine + UDP (R05662, EC 2.4.1.227). Catalysed by UDP-N-acetylglucosamine--N-acetylmuramyl-(pentapeptide) pyrophosphoryl-undecaprenol N-acetylglucosamine transferase: P613_03920.
* UDP-N-acetylmuramoyl-L-alanyl-D-glutamate => UDP-N-acetylmuramoyl-L-alanyl-gamma-D-glutamyl-meso-2,6-diaminopimelate. ATP + UDP-N-acetylmuramoyl-L-alanyl-D-glutamate + meso-2,6-Diaminoheptanedioate <=> ADP + Orthophosphate + UDP-N-acetylmuramoyl-L-alanyl-gamma-D-glutamyl-meso-2,6-diaminopimelate (R02788, EC 6.3.2.13). Catalysed by UDP-N-acetylmuramoyl-L-alanyl-D-glutamate--2,6-diaminopimelate ligase: P613_01000.
* UDP-N-acetylmuramoyl-L-alanyl-gamma-D-glutamyl-meso-2,6-diaminopimelate + D-Alanyl-D-alanine => UDP-N-acetylmuramoyl-L-alanyl-D-glutamyl-6-carboxy-L-lysyl-D-alanyl-D-alanine. ATP + UDP-N-acetylmuramoyl-L-alanyl-gamma-D-glutamyl-meso-2,6-diaminopimelate + D-Alanyl-D-alanine <=> ADP + Orthophosphate + UDP-N-acetylmuramoyl-L-alanyl-D-glutamyl-6-carboxy-L-lysyl-D-alanyl-D-alanine (R04617, EC 6.3.2.10). Catalysed by UDP-N-acetylmuramoyl-tripeptide--D-alanyl-D-alanine ligase: P613_01550.
* UDP-N-acetylmuramoyl-L-alanyl-D-glutamyl-6-carboxy-L-lysyl-D-alanyl-D-alanine + di-trans,poly-cis-Undecaprenyl phosphate => Undecaprenyl-diphospho-N-acetylmuramoyl-L-alanyl-D-glutamyl-meso-2,6-diaminopimeloyl-D-alanyl-D-alanine. UDP-N-acetylmuramoyl-L-alanyl-D-glutamyl-6-carboxy-L-lysyl-D-alanyl-D-alanine + di-trans,poly-cis-Undecaprenyl phosphate <=> UMP + Undecaprenyl-diphospho-N-acetylmuramoyl-L-alanyl-D-glutamyl-meso-2,6-diaminopimeloyl-D-alanyl-D-alanine (R05630, EC 2.7.8.13). Catalysed by phospho-N-acetylmuramoyl-pentapeptide-transferase: P613_01545.
* Undecaprenyl-diphospho-N-acetylmuramoyl-L-alanyl-D-glutamyl-meso-2,6-diaminopimeloyl-D-alanyl-D-alanine => Undecaprenyl-diphospho-N-acetylmuramoyl-(N-acetylglucosamine)-L-alanyl-D-glutamyl-meso-2,6-diaminopimeloyl-D-alanyl-D-alanine. Undecaprenyl-diphospho-N-acetylmuramoyl-L-alanyl-D-glutamyl-meso-2,6-diaminopimeloyl-D-alanyl-D-alanine + UDP-N-acetyl-alpha-D-glucosamine <=> Undecaprenyl-diphospho-N-acetylmuramoyl-(N-acetylglucosamine)-L-alanyl-D-glutamyl-meso-2,6-diaminopimeloyl-D-alanyl-D-alanine + UDP (R05032, EC 2.4.1.227). Catalysed by UDP-N-acetylglucosamine--N-acetylmuramyl-(pentapeptide) pyrophosphoryl-undecaprenol N-acetylglucosamine transferase: P613_03920.
* UDP-N-acetyl-3-(1-carboxyvinyl)-D-glucosamine => UDP-N-acetylmuramate. UDP-N-acetylmuramate + NADP+ <=> UDP-N-acetyl-3-(1-carboxyvinyl)-D-glucosamine + NADPH + H+ (R03192, EC 1.3.1.98). Catalysed by UDP-N-acetylmuramate dehydrogenase: P613_03030.
* trans,trans-Farnesyl diphosphate => di-trans,poly-cis-Undecaprenyl diphosphate. trans,trans-Farnesyl diphosphate + 8 Isopentenyl diphosphate <=> di-trans,poly-cis-Undecaprenyl diphosphate + 8 Diphosphate (R06447, EC 2.5.1.31). Catalysed by undecaprenyl diphosphate synthase: P613_00600.
* di-trans,poly-cis-Undecaprenyl diphosphate => di-trans,poly-cis-Undecaprenyl phosphate. di-trans,poly-cis-Undecaprenyl diphosphate + H2O <=> di-trans,poly-cis-Undecaprenyl phosphate + Orthophosphate (R05627, EC 3.6.1.27). Catalysed by undecaprenyl-diphosphatase: P613_01320.

## Other genes on the map
* P613_00995: D-alanyl-alanine synthetase
* P613_03740: penicillin-binding protein [K05366; EC 2.4.99.28, 3.4.16.4]
* P613_01540: cell division protein FtsW [K03588; EC 2.4.99.28]
* P613_03675: rod shape-determining protein RodA [K05837; EC 2.4.99.28]
* P613_03670: penicillin-binding protein [K05515; EC 3.4.16.4]
* P613_00680: penicillin-binding protein [K03587; EC 3.4.16.4]
* P613_03065: D-Ala-D-Ala carboxypeptidase [K07258; EC 3.4.16.4]
* P613_02950: D-alanyl-D-alanine carboxypeptidase [K07260; EC 3.4.17.14]

The pathway described above: Peptidoglycan biosynthesis - Borreliella valaisiana
KEGG pathway bvt00550
Class: Metabolism > Glycan biosynthesis and metabolism
